1,6-anhydro-N-acetylmuramate degradation in Acinetobacter guerrae

Class: Amino-sugar metabolism. Proteins placed by automatic annotation (unreviewed entries).

Member: anhydro-N-acetylmuramic acid kinase (EC 2.7.1.170). Genes: anmK (D7V21_14260, A0A3A8E9D9)
  1,6-anhydro-N-acetyl-beta-muramate + ATP + H2O = N-acetyl-D-muramate 6-phosphate + ADP + H(+) [RHEA:24952]
